N-acetylneuraminate degradation in Shimazuella alba

Class: Amino-sugar metabolism. Proteins placed by automatic annotation (unreviewed entries).

Sub-pathway: D-fructose 6-phosphate from N-acetylneuraminate
Step 3 of 5: N-acylglucosamine-6-phosphate 2-epimerase (EC 5.1.3.9). Genes: nanE (GSM42_01615, A0A6I4VRP9)
  an N-acyl-D-glucosamine 6-phosphate = an N-acyl-D-mannosamine 6-phosphate [RHEA:23932]
Step 5 of 5: glucosamine-6-phosphate deaminase (EC 3.5.99.6). Genes: nagB (GSM42_00595, A0A6I4VPD8)
  alpha-D-glucosamine 6-phosphate + H2O = beta-D-fructose 6-phosphate + NH4(+) [RHEA:12172]
